# Quorum sensing - Pediococcus acidilactici
KEGG pathway paci02024
Organism: Pediococcus acidilactici (Prokaryotes > Bacteria > Bacilli > Pediococcus)
Projected from a reference pathway through KEGG orthologs, so not all of it need apply to this organism.
Class: Cellular Processes > Cellular community - prokaryotes

Interactions and regulation (reference wiring, genes placed by orthology):
Key: -> activation, -| inhibition, => induced expression, =| repressed expression, --- binding, -+- dissociation, ..> indirect effect, -/- lost interaction, ... state change.
A4V11_05675 [luxS] is linked to R-THMF (relation type not given)

Genes:
A4V11_05675: S-ribosylhomocysteine lyase [K07173; EC 4.4.1.21]
A4V11_06190: glutamate decarboxylase [K01580; EC 4.1.1.15]
A4V11_07570: amino acid:proton antiporter [K20265]
A4V11_06195: glutamate:gamma-aminobutyrate antiporter [K20265]
A4V11_07075: hypothetical protein [K20276]
A4V11_01745: bifunctional diaminohydroxyphosphoribosylaminopyrimidine deaminase/5-amino-6-(5-phosphoribosylamino)uracil reductase [K11752; EC 3.5.4.26, 1.1.1.193]
A4V11_07405: tagatose-bisphosphate aldolase [K01635; EC 4.1.2.40]
A4V11_00835: OxaA precursor [K03217]
A4V11_06875: hypothetical protein [K03217]
A4V11_04885: preprotein translocase subunit SecE [K03073]
A4V11_09105: preprotein translocase subunit SecG [K03075]
A4V11_03775: preprotein translocase subunit SecY [K03076]
A4V11_04445: preprotein translocase subunit SecY [K03076]
A4V11_00335: hypothetical protein [K03210]
A4V11_03275: preprotein translocase subunit YajC [K03210]
A4V11_08930: preprotein translocase subunit SecA [K03070; EC 7.4.2.8]
A4V11_03780: accessory Sec system translocase SecA2 [K03070; EC 7.4.2.8]
A4V11_01145: signal recognition particle-docking protein FtsY [K03110]
A4V11_01155: signal recognition particle protein [K03106; EC 3.6.5.4]
A4V11_01905: lantibiotic ABC transporter ATP-binding protein [K20490]
A4V11_02015: lantibiotic ABC transporter ATP-binding protein [K20490]
A4V11_01900: lantibiotic ABC transporter permease [K20491]
A4V11_02010: hypothetical protein [K20491]
A4V11_01895: lantibiotic ABC transporter permease [K20492]
A4V11_02005: hypothetical protein [K20492]
